MapMan bin: Amino acid metabolism > degradation > branched-chain amino acid > leucine > methylcrotonoyl-CoA carboxylase heterodimer
Species: Chlamydomonas reinhardtii
Database: MapMan bin assignment (PLAZA 5.0)
Identifier: 4.2.7.5.1
Parent bin: Amino acid metabolism > degradation > branched-chain amino acid > leucine
Child terms with annotated genes: Amino acid metabolism > degradation > branched-chain amino acid > leucine > methylcrotonoyl-CoA carboxylase heterodimer > subunit alpha (1); Amino acid metabolism > degradation > branched-chain amino acid > leucine > methylcrotonoyl-CoA carboxylase heterodimer > subunit beta (1)

Amino acid metabolism > degradation > branched-chain amino acid > leucine > methylcrotonoyl-CoA carboxylase heterodimer > subunit alpha (1):
CHLRE_06g278098v5

Amino acid metabolism > degradation > branched-chain amino acid > leucine > methylcrotonoyl-CoA carboxylase heterodimer > subunit beta (1):
CHLRE_03g181200v5
